Nucleotide metabolism > purines > ribonucleotide (RN) anabolism > aminoimidazole RN carboxylase
Vaccinium macrocarpon, MapMan bin assignment (PLAZA 5.0)

Identifier: 6.1.1.6
Parent bin: Nucleotide metabolism > purines > ribonucleotide (RN) anabolism

Genes assigned to this bin (2):
- vmacro19526
- vmacro20008
